# Amino sugar and nucleotide sugar metabolism - Paenibacillus konkukensis
KEGG pathway pkp00520
Organism: Paenibacillus konkukensis (Prokaryotes > Bacteria > Bacilli > Paenibacillus)
Genes are placed on KEGG's reference pathway by orthology. The organism may not use every step.
Class: Metabolism > Carbohydrate metabolism

## UDP-MurNAc biosynthesis, Fru-6P => UDP-MurNAc (module M00995, complete in this genome)
1. D-Fructose 6-phosphate => D-Glucosamine 6-phosphate. L-Glutamine + D-Fructose 6-phosphate <=> L-Glutamate + D-Glucosamine 6-phosphate (R00768, EC 2.6.1.16). Catalysed by glutamine---fructose-6-phosphate transaminase (isomerizing): glmS_1 (SK3146_00920), glmS_2 (SK3146_04325), glmS_3 (SK3146_04480).
2. D-Glucosamine 6-phosphate <=> alpha-D-Glucosamine 1-phosphate. alpha-D-Glucosamine 1-phosphate <=> D-Glucosamine 6-phosphate (R02060, EC 5.4.2.10). Catalysed by phosphoglucosamine mutase: glmM (SK3146_04324).
3. alpha-D-Glucosamine 1-phosphate => N-Acetyl-alpha-D-glucosamine 1-phosphate. Acetyl-CoA + alpha-D-Glucosamine 1-phosphate <=> CoA + N-Acetyl-alpha-D-glucosamine 1-phosphate (R05332, EC 2.3.1.157). Catalysed by bifunctional UDP-N-acetylglucosamine pyrophosphorylase / glucosamine-1-phosphate N-acetyltransferase: glmU (SK3146_04166).
4. N-Acetyl-alpha-D-glucosamine 1-phosphate => UDP-N-acetyl-alpha-D-glucosamine. UTP + N-Acetyl-alpha-D-glucosamine 1-phosphate <=> Diphosphate + UDP-N-acetyl-alpha-D-glucosamine (R00416, EC 2.7.7.23). Catalysed by bifunctional UDP-N-acetylglucosamine pyrophosphorylase / glucosamine-1-phosphate N-acetyltransferase: glmU.
5. UDP-N-acetyl-alpha-D-glucosamine => UDP-N-acetyl-3-(1-carboxyvinyl)-D-glucosamine. Phosphoenolpyruvate + UDP-N-acetyl-alpha-D-glucosamine <=> UDP-N-acetyl-3-(1-carboxyvinyl)-D-glucosamine + Orthophosphate (R00660, EC 2.5.1.7). Catalysed by UDP-N-acetylglucosamine 1-carboxyvinyltransferase: murAA_1 (SK3146_03673), murAB_1 (SK3146_04119), murAB_2 (SK3146_06209), murAA_2 (SK3146_06354).
6. UDP-N-acetyl-3-(1-carboxyvinyl)-D-glucosamine => UDP-N-acetylmuramate. UDP-N-acetylmuramate + NAD+ <=> UDP-N-acetyl-3-(1-carboxyvinyl)-D-glucosamine + NADH + H+ (R03191, EC 1.3.1.98). Catalysed by UDP-N-acetylmuramate dehydrogenase: murB (SK3146_06353). Alternatively: UDP-N-acetylmuramate + NADP+ <=> UDP-N-acetyl-3-(1-carboxyvinyl)-D-glucosamine + NADPH + H+ (R03192, EC 1.3.1.98). Catalysed by UDP-N-acetylmuramate dehydrogenase: murB.

## UDP-Glc biosynthesis, Glc => UDP-Glc (module M00549, complete in this genome)
1. alpha-D-Glucose => alpha-D-Glucose 6-phosphate. ATP + alpha-D-Glucose <=> ADP + alpha-D-Glucose 6-phosphate (R01786, EC 2.7.1.2). Catalysed by glucokinase: glcK_1 (SK3146_03521), glkA_1 (SK3146_04772), glkA_2 (SK3146_05912), glcK_2 (SK3146_06149).
2. alpha-D-Glucose 6-phosphate <=> D-Glucose 1-phosphate. D-Glucose 1-phosphate <=> alpha-D-Glucose 6-phosphate (R00959, EC 5.4.2.2). Catalysed by phosphoglucomutase: pgcA_1 (SK3146_03663), pgcA_2 (SK3146_05547).
3. D-Glucose 1-phosphate <=> UDP-glucose. UTP + D-Glucose 1-phosphate <=> Diphosphate + UDP-glucose (R00289, EC 2.7.7.9). Catalysed by UTP--glucose-1-phosphate uridylyltransferase: gtaB_1 (SK3146_01170), gtaB_2 (SK3146_03167), gtaB_3 (SK3146_03588), gtaB_4 (SK3146_04984), gtaB_5 (SK3146_06535).

## UDP-Gal biosynthesis, Gal => UDP-Gal (module M00554, complete in this genome)
1. alpha-D-Galactose => alpha-D-Galactose 1-phosphate. ATP + alpha-D-Galactose <=> ADP + alpha-D-Galactose 1-phosphate (R01092, EC 2.7.1.6). Catalysed by galactokinase: galK (SK3146_04074).
2. alpha-D-Galactose 1-phosphate <=> UDP-alpha-D-galactose. UDP-glucose + alpha-D-Galactose 1-phosphate <=> D-Glucose 1-phosphate + UDP-alpha-D-galactose (R00955, EC 2.7.7.12). Catalysed by UDPglucose--hexose-1-phosphate uridylyltransferase: galT (SK3146_04076).

## GDP-Man biosynthesis, Fru-6P => GDP-Man (module M01000, partly present)
1. D-Fructose 6-phosphate <=> D-Mannose 6-phosphate. D-Mannose 6-phosphate <=> D-Fructose 6-phosphate (R00772, EC 5.3.1.8). Catalysed by mannose-6-phosphate isomerase: yvyI (SK3146_03106); mannose-1-phosphate guanylyltransferase / mannose-6-phosphate isomerase: algA_1 (SK3146_03094).
2. D-Mannose 6-phosphate <=> D-Mannose 1-phosphate. Reaction R01818. No gene is listed for this step.
3. D-Mannose 1-phosphate <=> GDP-mannose. GTP + D-Mannose 1-phosphate <=> Diphosphate + GDP-mannose (R00885, EC 2.7.7.13). Catalysed by mannose-1-phosphate guanylyltransferase: algA_2 (SK3146_03173), algA_3 (SK3146_05552); mannose-1-phosphate guanylyltransferase / mannose-6-phosphate isomerase: algA_1.

## Further reactions
* UDP-glucose <=> UDP-alpha-D-galactose (R00291, EC 5.1.3.2). Catalysed by UDP-glucose 4-epimerase: galE (SK3146_04075), lnpD (SK3146_04993), SK3146_05935.
* D-Glucosamine 6-phosphate => D-Fructose 6-phosphate. D-Glucosamine 6-phosphate + H2O <=> D-Fructose 6-phosphate + Ammonia (R00765, EC 3.5.99.6). Catalysed by glucosamine-6-phosphate deaminase: nagB_1 (SK3146_02906), nagB_2 (SK3146_04527), nagB_3 (SK3146_04935).
* UDP-N-acetyl-alpha-D-glucosamine <=> UDP-N-acetyl-D-mannosamine (R00420, EC 5.1.3.14). Catalysed by UDP-N-acetylglucosamine 2-epimerase (non-hydrolysing): mnaA (SK3146_03697), wbpI (SK3146_05931).
* N-Acetyl-D-glucosamine <=> N-Acetyl-D-mannosamine (R01207, EC 5.1.3.8). Catalysed by N-acylglucosamine 2-epimerase: ce (SK3146_04937).
* N-Acetyl-D-glucosamine 6-phosphate => D-Glucosamine 6-phosphate. N-Acetyl-D-glucosamine 6-phosphate + H2O <=> D-Glucosamine 6-phosphate + Acetate (R02059, EC 3.5.1.25). Catalysed by N-acetylglucosamine-6-phosphate deacetylase: nagA_1 (SK3146_02902), nagA_2 (SK3146_04526), nagA_3 (SK3146_04934).
* D-Glucosamine => D-Glucosamine 6-phosphate. Protein N(pi)-phospho-L-histidine + D-Glucosamine <=> Protein histidine + D-Glucosamine 6-phosphate (R02631, EC 2.7.1.-). Catalysed by D-glucosamine PTS system EIICBA component: ptsG_2 (SK3146_06496).
* Chitobiose => N-Acetyl-D-glucosamine. Chitobiose + H2O <=> 2 N-Acetyl-D-glucosamine (R00022, EC 3.2.1.52). Catalysed by beta-N-acetylhexosaminidase: ybbD (SK3146_02657).
* N-Acetylmuramic acid 6-phosphate <=> N-Acetyl-D-glucosamine 6-phosphate. (R)-Lactate + N-Acetyl-D-glucosamine 6-phosphate <=> N-Acetylmuramic acid 6-phosphate + H2O (R08555, EC 4.2.1.126). Catalysed by N-acetylmuramic acid 6-phosphate etherase: murQ_1 (SK3146_00526), murQ_2 (SK3146_04525).
* alpha-D-Glucose 6-phosphate <=> beta-D-Fructose 6-phosphate (R02740, EC 5.3.1.9). Catalysed by glucose-6-phosphate isomerase: pgi (SK3146_03131).
* alpha-D-Glucose 6-phosphate <=> D-Fructose 6-phosphate (R13199, EC 5.3.1.9). Catalysed by glucose-6-phosphate isomerase: pgi.
* D-Glucose 1-phosphate <=> ADP-glucose. ATP + D-Glucose 1-phosphate <=> Diphosphate + ADP-glucose (R00948, EC 2.7.7.27). Catalysed by glucose-1-phosphate adenylyltransferase: glgD_1 (SK3146_01008), glgC_1 (SK3146_01009), glgC_2 (SK3146_04584), glgD_2 (SK3146_05549), glgC_3 (SK3146_05550).
* D-Glucose 1-phosphate => dTDP-glucose. dTTP + D-Glucose 1-phosphate <=> Diphosphate + dTDP-glucose (R02328, EC 2.7.7.24). Catalysed by glucose-1-phosphate thymidylyltransferase: rmlA_1 (SK3146_03578), rmlA_2 (SK3146_05923).
* 1,4-beta-D-Xylan => D-Xylose. D-Xylose + 1,4-beta-D-Xylan <=> 1,4-beta-D-Xylan + H2O (R01433, EC 3.2.1.37). Catalysed by xylan 1,4-beta-xylosidase: xynB_2 (SK3146_06858), xynB_3 (SK3146_06860).
* Arabinan => L-Arabinose. Arabinan + H2O <=> Arabinan + L-Arabinose (R01762, EC 3.2.1.55). Catalysed by alpha-L-arabinofuranosidase: SK3146_00323, abfA_1 (SK3146_02821), SK3146_02822, abfA_2 (SK3146_05400).
* D-Fructose => D-Fructose 6-phosphate. ATP + D-Fructose <=> ADP + D-Fructose 6-phosphate (R00760, EC 2.7.1.4). Catalysed by fructokinase: gmuE (SK3146_00269), iolC_2 (SK3146_03013), iolC_3 (SK3146_04448).

## Compounds on the reference map, across all species
UDP-glucose; D-Glucose; UDP-N-acetyl-alpha-D-glucosamine; UDP-alpha-D-galactose; D-Fructose 6-phosphate; D-Fructose; GDP-mannose; D-Glucose 1-phosphate; CMP-N-acetylneuraminate; N-Acetyl-D-glucosamine; D-Mannose; UDP-glucuronate; D-Xylose; UDP-D-xylose; D-Glucuronate; UDP-N-acetyl-D-galactosamine; D-Arabinose; L-Arabinose; alpha-D-Glucose; N-Acetylneuraminate; D-Mannose 6-phosphate; GDP-L-fucose; D-Glucosamine; D-Galacturonate; D-Glucosamine 6-phosphate; N-Acetyl-D-glucosamine 6-phosphate; GDP-glucose; alpha-D-Galactose 1-phosphate; Chitin; ADP-glucose; CDP-glucose; UDP-D-galacturonate; D-Mannose 1-phosphate; N-Acetyl-D-mannosamine; alpha-D-Glucose 6-phosphate; Pectin; Chitosan; UDP-L-arabinose; GDP-D-mannuronate; alpha-D-Galactose; Ferricytochrome b5; Ferrocytochrome b5; L-Fucose; UDP-N-acetylmuramate; N-Acetyl-D-galactosamine; UDP-N-acetyl-D-mannosamine; CDP-4-dehydro-6-deoxy-D-glucose; GDP-4-dehydro-6-deoxy-D-mannose; UDP-apiose; Chitobiose; CDP-abequose; UDP-L-rhamnose; GDP-L-galactose; 1,4-beta-D-Xylan; Arabinan; N-Acetylmuramate; GDP-6-deoxy-D-talose; L-Fucose 1-phosphate; GDP-6-deoxy-D-mannose; N-Glycoloyl-neuraminate; CDP-3,6-dideoxy-D-glucose; CDP-3,6-dideoxy-D-mannose; CMP-N-glycoloylneuraminate; UDP-alpha-D-galactofuranose; beta-L-Arabinose 1-phosphate; 1-Phospho-alpha-D-galacturonate; UDP-4-dehydro-6-deoxy-D-glucose; N-Acetyl-D-mannosamine 6-phosphate; CDP-4-dehydro-3,6-dideoxy-D-glucose; N-Acetyl-alpha-D-glucosamine 1-phosphate; UDP-N-acetyl-2-amino-2-deoxy-D-glucuronate; UDP-2-acetamido-4-dehydro-2,6-dideoxyglucose; UDP-2-acetamido-4-amino-2,4,6-trideoxy-alpha-D-glucose; UDP-N-acetyl-3-(1-carboxyvinyl)-D-glucosamine; D-Glucuronate 1-phosphate; D-Glucosaminide; alpha-D-Glucosamine 1-phosphate; UDP-N-acetyl-D-mannosaminouronate; N-Acetylneuraminate 9-phosphate; D-Galactosamine 6-phosphate; UDP-6-sulfoquinovose; UDP-N-acetyl-D-galactosaminuronic acid; GDP-L-gulose; UDP-L-Ara4N; UDP-L-Ara4FN; UDP-L-Ara4O; Undecaprenyl phosphate alpha-L-Ara4FN; Undecaprenyl phosphate alpha-L-Ara4N; alpha-D-Arabinopyranose 1-phosphate; N-Acetylmuramic acid 6-phosphate; GDP-D-arabinopyranose; CDP-4-dehydro-3,6-dideoxy-D-glucose epimer; CDP-ascarylose; UDP-4-keto-rhamnose; N-Acetyl-alpha-D-galactosamine 1-phosphate; UDP-L-arabinofuranose; UDP-2,3-diacetamido-2,3-dideoxy-alpha-D-glucuronate; UDP-2,3-diacetamido-2,3-dideoxy-alpha-D-mannuronate; 1,6-Anhydro-N-acetyl-beta-muramate; UDP-2-acetamido-2,6-dideoxy-beta-L-arabino-hexos-4-ulose; UDP-4-amino-4,6-dideoxy-N-acetyl-beta-L-altrosamine; UDP-2,4-bis(acetamido)-2,4,6-trideoxy-beta-L-altropyranose; 2,4-Bis(acetamido)-2,4,6-trideoxy-beta-L-altropyranose; Pseudaminic acid; CMP-pseudaminic acid; UDP-N,N'-diacetylbacillosamine; UDP-2-acetamido-3-amino-2,3-dideoxy-alpha-D-glucuronate; UDP-2-acetamido-2-deoxy-alpha-D-ribo-hex-3-uluronate; N,N'-Diacetyllegionaminate; CMP-N,N'-diacetyllegionaminate; 2,4-Diacetamido-2,4,6-trideoxy-D-mannopyranose; GDP-4-amino-4,6-dideoxy-alpha-D-mannose; GDP-4-acetamido-4,6-dideoxy-alpha-D-mannose; 3-Deoxy-D-glycero-D-galacto-non-2-ulopyranosonate; N-Acetylmuramic acid alpha-1-phosphate; 3-Deoxy-D-glycero-D-galacto-non-2-ulopyranosonate 9-phosphate; CMP-3-deoxy-D-glycero-D-galacto-non-2-ulopyranosonate; alpha-D-Galactosamine 1-phosphate; UDP-N-acetyl-alpha-D-xylosamine

## Modules complete in this genome
* UDP-Glc biosynthesis, Glc => UDP-Glc (M00549)
* UDP-Gal biosynthesis, Gal => UDP-Gal (M00554)
* UDP-GlcNAc biosynthesis, prokaryotes, Fru-6P => UDP-GlcNAc (M00909)
* UDP-MurNAc biosynthesis, Fru-6P => UDP-MurNAc (M00995)

## Related pathways
* Glycolysis / Gluconeogenesis; Pentose and glucuronate interconversions; Fructose and mannose metabolism; Galactose metabolism; Ascorbate and aldarate metabolism; Starch and sucrose metabolism; Polyketide sugar unit biosynthesis; Acarbose and validamycin biosynthesis; Peptidoglycan biosynthesis
